L-serine biosynthesis in Saimiri boliviensis boliviensis

Class: Amino-acid biosynthesis. Proteins placed by automatic annotation (unreviewed entries).

Sub-pathway: L-serine from 3-phospho-D-glycerate
Step 2 of 3: phosphoserine transaminase (EC 2.6.1.52). Genes: ENSSBOG00000007486.1 (A0A2K6S2D8), ENSSBOG00000035275.1 (A0A2K6V2H1)
  O-phospho-L-serine + 2-oxoglutarate = 3-phosphooxypyruvate + L-glutamate [RHEA:14329]
